Arginine biosynthesis - Synechococcus elongatus PCC 7942 = FACHB-805
KEGG pathway syf00220
Organism: Synechococcus elongatus PCC 7942 = FACHB-805 (Prokaryotes > Bacteria > Cyanobacteriota > Synechococcus)
Derived from the reference map by orthology, which does not show that the pathway is active here.
Class: Metabolism > Amino acid metabolism

Ornithine biosynthesis, glutamate => ornithine (module M00028, complete in this genome)
Step 1: L-Glutamate => N-Acetyl-L-glutamate. Acetyl-CoA + L-Glutamate <=> CoA + N-Acetyl-L-glutamate (R00259, EC 2.3.1.1). Catalysed by glutamate N-acetyltransferase / amino-acid N-acetyltransferase: Synpcc7942_1896.
Step 2: N-Acetyl-L-glutamate => N-Acetyl-L-glutamate 5-phosphate. ATP + N-Acetyl-L-glutamate <=> ADP + N-Acetyl-L-glutamate 5-phosphate (R02649, EC 2.7.2.8). Catalysed by acetylglutamate kinase: Synpcc7942_1496.
Step 3: N-Acetyl-L-glutamate 5-phosphate => N-Acetyl-L-glutamate 5-semialdehyde. N-Acetyl-L-glutamate 5-semialdehyde + Orthophosphate + NADP+ <=> N-Acetyl-L-glutamate 5-phosphate + NADPH + H+ (R03443, EC 1.2.1.38). Catalysed by N-acetyl-gamma-glutamyl-phosphate reductase: Synpcc7942_1433.
Step 4: N-Acetyl-L-glutamate 5-semialdehyde => N-Acetylornithine. N-Acetylornithine + 2-Oxoglutarate <=> N-Acetyl-L-glutamate 5-semialdehyde + L-Glutamate (R02283, EC 2.6.1.11). Catalysed by acetylornithine/N-succinyldiaminopimelate aminotransferase: Synpcc7942_0943.
Step 5: N-Acetylornithine <=> L-Ornithine. N-Acetylornithine + L-Glutamate <=> L-Ornithine + N-Acetyl-L-glutamate (R02282, EC 2.3.1.35). Catalysed by glutamate N-acetyltransferase / amino-acid N-acetyltransferase: Synpcc7942_1896.

Arginine biosynthesis, ornithine => arginine (module M00844, complete in this genome)
Step 1: Carbamoyl phosphate + L-Ornithine => L-Citrulline. Carbamoyl phosphate + L-Ornithine <=> Orthophosphate + L-Citrulline (R01398, EC 2.1.3.3). Catalysed by ornithine carbamoyltransferase: Synpcc7942_2514.
Step 2: L-Citrulline + L-Aspartate => N-(L-Arginino)succinate. ATP + L-Citrulline + L-Aspartate <=> AMP + Diphosphate + N-(L-Arginino)succinate (R01954, EC 6.3.4.5). Catalysed by argininosuccinate synthase: Synpcc7942_0009.
Step 3: N-(L-Arginino)succinate => L-Arginine + Fumarate. N-(L-Arginino)succinate <=> Fumarate + L-Arginine (R01086, EC 4.3.2.1). Catalysed by argininosuccinate lyase: Synpcc7942_2475.

Ornithine-ammonia cycle (module M00978, partly present)
Step 1: Ammonia => L-Glutamine. ATP + L-Glutamate + Ammonia <=> ADP + Orthophosphate + L-Glutamine (R00253, EC 6.3.1.2). Catalysed by glutamine synthetase: Synpcc7942_0169, Synpcc7942_2156, Synpcc7942_2296.
Step 2: L-Glutamine => Carbamoyl phosphate. 2 ATP + L-Glutamine + HCO3- + H2O <=> 2 ADP + Orthophosphate + L-Glutamate + Carbamoyl phosphate (R00575, EC 6.3.5.5). Catalysed by carbamoyl-phosphate synthase large subunit: Synpcc7942_0711; carbamoyl-phosphate synthase small subunit: Synpcc7942_2122.
Step 3: Carbamoyl phosphate => L-Citrulline. Reaction R01398 (Synpcc7942_2514), as in step 1 of module M00844.
Step 4: L-Citrulline => N-(L-Arginino)succinate. Reaction R01954 (Synpcc7942_0009), as in step 2 of module M00844.
Step 5: N-(L-Arginino)succinate => L-Arginine. Reaction R01086 (Synpcc7942_2475), as in step 3 of module M00844.
Step 6: L-Arginine => CO2 + Ammonia. Reaction R13308. No gene is listed for this step.

Further reactions
* L-Glutamine => Ammonia. L-Glutamine + H2O <=> L-Glutamate + Ammonia (R00256, EC 3.5.1.2, 6.3.5.5). Catalysed by carbamoyl-phosphate synthase large subunit: Synpcc7942_0711; carbamoyl-phosphate synthase small subunit: Synpcc7942_2122; phosphoribosylformylglycinamidine synthase subunit PurQ / glutaminase: Synpcc7942_0819.
* 2-Oxoglutarate => L-Glutamate. L-Aspartate + 2-Oxoglutarate <=> Oxaloacetate + L-Glutamate (R00355, EC 2.6.1.1). Catalysed by aspartate aminotransferase: Synpcc7942_2545.

Modules complete in this genome
* Ornithine biosynthesis, glutamate => ornithine (M00028)
* Arginine biosynthesis, ornithine => arginine (M00844)
